Pathway: Flagellar assembly - Neisseria elongata
KEGG pathway nel02040
Organism: Neisseria elongata (Prokaryotes > Bacteria > Betaproteobacteria > Neisseria)
The steps and any description are KEGG's general ones. This genome's genes are matched to them by orthology.
Class: Cellular Processes > Cell motility

[Genes]
  NELON_04110: RNA polymerase sigma factor RpoD [K03086]
  NELON_03040: RNA polymerase subunit sigma-54 [K03092]
